Spermidine biosynthesis in Capsicum baccatum

Class: Amine and polyamine biosynthesis. Proteins placed by automatic annotation (unreviewed entries).

Sub-pathway: spermidine from putrescine
Step 1 of 1: spermidine synthase (EC 2.5.1.16). Genes: CQW23_26002 (A0A2G2VML5)
  S-adenosyl 3-(methylsulfanyl)propylamine + putrescine = S-methyl-5'-thioadenosine + spermidine + H(+) [RHEA:12721]
